Pyridoxal 5'-phosphate salvage in Duganella callida

Class: Cofactor metabolism. Proteins placed by automatic annotation (unreviewed entries).

Sub-pathway: pyridoxal 5'-phosphate from pyridoxine 5'-phosphate
Step 1 of 1: pyridoxal 5'-phosphate synthase (EC 1.4.3.5). Genes: pdxH (E4L98_14615, A0A4Y9SD84)
  pyridoxine 5'-phosphate + O2 = pyridoxal 5'-phosphate + H2O2 [RHEA:15149]
  pyridoxamine 5'-phosphate + O2 + H2O = pyridoxal 5'-phosphate + H2O2 + NH4(+) [RHEA:15817]
